Pathway: Glycerophospholipid metabolism - Puccinia triticina (wheat leaf rust)
KEGG pathway ptrc00564
Organism: Puccinia triticina (wheat leaf rust) (Eukaryotes > Fungi > Basidiomycetes > Pucciniomycetes)
The steps and any description are KEGG's general ones. This genome's genes are matched to them by orthology.
Class: Metabolism > Lipid metabolism

Phosphatidylcholine (PC) biosynthesis, PE => PC (module M00091, complete in this genome)
(1) Phosphatidylethanolamine => Phosphatidyl-N-methylethanolamine. S-Adenosyl-L-methionine + Phosphatidylethanolamine <=> S-Adenosyl-L-homocysteine + Phosphatidyl-N-methylethanolamine (R02056, EC 2.1.1.17). Catalysed by phosphatidylethanolamine/phosphatidyl-N-methylethanolamine N-methyltransferase: PtA15_11A60; phosphatidylethanolamine N-methyltransferase: PtA15_11A75.
(2) Phosphatidyl-N-methylethanolamine => Phosphatidyl-N-dimethylethanolamine. S-Adenosyl-L-methionine + Phosphatidyl-N-methylethanolamine <=> S-Adenosyl-L-homocysteine + Phosphatidyl-N-dimethylethanolamine (R03424, EC 2.1.1.71). Catalysed by phosphatidylethanolamine/phosphatidyl-N-methylethanolamine N-methyltransferase: PtA15_11A60.
(3) Phosphatidyl-N-dimethylethanolamine => Phosphatidylcholine. S-Adenosyl-L-methionine + Phosphatidyl-N-dimethylethanolamine <=> S-Adenosyl-L-homocysteine + Phosphatidylcholine (R01320, EC 2.1.1.71). Catalysed by phosphatidylethanolamine/phosphatidyl-N-methylethanolamine N-methyltransferase: PtA15_11A60.

Phosphatidylethanolamine (PE) biosynthesis, PA => PS => PE (module M00093, complete in this genome)
(1) Phosphatidate => CDP-diacylglycerol. CTP + Phosphatidate <=> Diphosphate + CDP-diacylglycerol (R01799, EC 2.7.7.41). Catalysed by phosphatidate cytidylyltransferase: PtA15_8A76.
(2) CDP-diacylglycerol => Phosphatidylserine. CDP-diacylglycerol + L-Serine <=> CMP + Phosphatidylserine (R01800, EC 2.7.8.8). Catalysed by CDP-diacylglycerol---serine O-phosphatidyltransferase: PtA15_6A465.
(3) Phosphatidylserine => Phosphatidylethanolamine. Phosphatidylserine <=> Phosphatidylethanolamine + CO2 (R02055, EC 4.1.1.65). Catalysed by phosphatidylserine decarboxylase: PtA15_1A430, PtA15_7A720.

Further reactions
- Choline phosphate => CDP-choline. CTP + Choline phosphate <=> Diphosphate + CDP-choline (R01890, EC 2.7.7.15). Catalysed by choline-phosphate cytidylyltransferase: PtA15_11A659.
- CDP-ethanolamine => Phosphatidylethanolamine. CDP-ethanolamine + 1,2-Diacyl-sn-glycerol <=> CMP + Phosphatidylethanolamine (R02057, EC 2.7.8.1). Catalysed by ethanolaminephosphotransferase: PtA15_3A45, PtA15_8A648.
- Phosphatidylcholine => Phosphatidate. Phosphatidylcholine + H2O <=> Phosphatidate + Choline (R01310, EC 3.1.4.4). Catalysed by phospholipase D1/2: PtA15_3A627, PtA15_4A339.
- Phosphatidate => 1,2-Diacyl-sn-glycerol. Phosphatidate + H2O <=> 1,2-Diacyl-sn-glycerol + Orthophosphate (R02239, EC 3.1.3.4). Catalysed by phosphatidate phosphatase LPIN: PtA15_6A571; diacylglycerol diphosphate phosphatase / phosphatidate phosphatase: PtA15_2A608, PtA15_9A37.
- 1,2-Diacyl-sn-glycerol => Phosphatidate. CTP + 1,2-Diacyl-sn-glycerol <=> CDP + Phosphatidate (R09944, EC 2.7.1.174). Catalysed by diacylglycerol kinase (CTP): PtA15_10A511.
- 1-Acyl-sn-glycero-3-phosphocholine => Phosphatidylcholine. Acyl-CoA + 1-Acyl-sn-glycero-3-phosphocholine <=> CoA + Phosphatidylcholine (R01318, EC 2.3.1.23). Catalysed by lysophospholipid acyltransferase: PtA15_4A40.
- 1-Acyl-sn-glycero-3-phosphocholine => sn-Glycero-3-phosphocholine. 1-Acyl-sn-glycero-3-phosphocholine + H2O <=> sn-Glycero-3-phosphocholine + Fatty acid (R02746, EC 3.1.1.5). Catalysed by lysophospholipid hydrolase: PtA15_14A468.
- sn-Glycerol 3-phosphate <=> Glycerone phosphate. sn-Glycerol 3-phosphate + NAD+ <=> Glycerone phosphate + NADH + H+ (R00842, EC 1.1.1.8). Catalysed by glycerol-3-phosphate dehydrogenase (NAD+): PtA15_2A170.
- 1-Acyl-sn-glycerol 3-phosphate => Phosphatidate. Phosphatidate + CoA <=> 1-Acyl-sn-glycerol 3-phosphate + Acyl-CoA (R02241, EC 2.3.1.51). Catalysed by lysophosphatidate acyltransferase: PtA15_18A135; lysophospholipid acyltransferase: PtA15_4A40.
- sn-Glycerol 3-phosphate <=> Glycerone phosphate. sn-Glycerol 3-phosphate + FAD <=> Glycerone phosphate + FADH2 (R00848, EC 1.1.5.3). Catalysed by glycerol-3-phosphate dehydrogenase: PtA15_9A76.
- sn-Glycerol 3-phosphate => 1-Acyl-sn-glycerol 3-phosphate. sn-Glycerol 3-phosphate + Acyl-CoA <=> 1-Acyl-sn-glycerol 3-phosphate + CoA (R00851, EC 2.3.1.15). Catalysed by glycerol-3-phosphate O-acyltransferase / dihydroxyacetone phosphate acyltransferase: PtA15_11A246, PtA15_11A352, PtA15_6A892.
- 2-Acyl-sn-glycero-3-phosphocholine => sn-Glycero-3-phosphocholine. 2-Acyl-sn-glycero-3-phosphocholine + H2O <=> sn-Glycero-3-phosphocholine + Fatty acid (R02747, EC 3.1.1.5). Catalysed by lysophospholipase II: PtA15_13A38; lysophospholipid hydrolase: PtA15_14A468.
- Phosphatidylethanolamine => Phosphatidate. Phosphatidylethanolamine + H2O <=> Ethanolamine + Phosphatidate (R02051, EC 3.1.4.4). Catalysed by phospholipase D1/2: PtA15_3A627, PtA15_4A339.
- 1-Acyl-sn-glycero-3-phosphoethanolamine => sn-Glycero-3-phosphoethanolamine. 1-Acyl-sn-glycero-3-phosphoethanolamine + H2O <=> Fatty acid + sn-Glycero-3-phosphoethanolamine (R03416, EC 3.1.1.5). Catalysed by lysophospholipid hydrolase: PtA15_14A468.
- 1-Acyl-sn-glycero-3-phosphoethanolamine => Phosphatidylethanolamine. Phosphatidylethanolamine + CoA <=> 1-Acyl-sn-glycero-3-phosphoethanolamine + Acyl-CoA (R04480, EC 2.3.1.23). Catalysed by lysophospholipid acyltransferase: PtA15_4A40.
- 2-Acyl-sn-glycero-3-phosphoethanolamine => sn-Glycero-3-phosphoethanolamine. 2-Acyl-sn-glycero-3-phosphoethanolamine + H2O <=> Fatty acid + sn-Glycero-3-phosphoethanolamine (R03417, EC 3.1.1.5). Catalysed by lysophospholipase II: PtA15_13A38; lysophospholipid hydrolase: PtA15_14A468.
- Phosphatidylethanolamine => Phosphatidylserine. Phosphatidylethanolamine + L-Serine <=> Phosphatidylserine + Ethanolamine (R07376, EC 2.7.8.29). Catalysed by phosphatidylserine synthase 2: PtA15_2A819.
- CDP-diacylglycerol => Phosphatidylglycerophosphate. CDP-diacylglycerol + sn-Glycerol 3-phosphate <=> CMP + Phosphatidylglycerophosphate (R01801, EC 2.7.8.5). Catalysed by CDP-diacylglycerol---glycerol-3-phosphate 3-phosphatidyltransferase: PtA15_4A170.
- Phosphatidylglycerol => 1,2-Diacyl-sn-glycerol + 1,2-Diacyl-sn-glycerol. Phosphatidylglycerol + H2O <=> 1,2-Diacyl-sn-glycerol + sn-Glycerol 3-phosphate (R02027, EC 3.1.4.-). Catalysed by phosphatidylglycerol phospholipase C: PtA15_2A249, PtA15_5A945.
- CDP-diacylglycerol + Phosphatidylglycerol => Cardiolipin. Phosphatidylglycerol + CDP-diacylglycerol <=> Cardiolipin + CMP (R02030, EC 2.7.8.41). Catalysed by cardiolipin synthase (CMP-forming): PtA15_5A305.
- Monolysocardiolipin => Cardiolipin. Acyl-CoA + Monolysocardiolipin <=> CoA + Cardiolipin (R09037, EC 2.3.1.-). Catalysed by monolysocardiolipin acyltransferase: PtA15_5A89.
- CDP-diacylglycerol => 1-Phosphatidyl-D-myo-inositol. CDP-diacylglycerol + myo-Inositol <=> CMP + 1-Phosphatidyl-D-myo-inositol (R01802, EC 2.7.8.11). Catalysed by CDP-diacylglycerol--inositol 3-phosphatidyltransferase: PtA15_7A79.
- 1-Acylglycerophosphoinositol => 1-Phosphatidyl-D-myo-inositol. Acyl-CoA + 1-Acylglycerophosphoinositol <=> CoA + 1-Phosphatidyl-D-myo-inositol (R09034, EC 2.3.1.-). Catalysed by lysophospholipid acyltransferase: PtA15_4A40.
- 1-Acyl-sn-glycero-3-phosphoserine => Phosphatidylserine. Acyl-CoA + 1-Acyl-sn-glycero-3-phosphoserine <=> CoA + Phosphatidylserine (R09035, EC 2.3.1.-). Catalysed by lysophospholipid acyltransferase: PtA15_4A40.
- 1-Acyl-sn-glycero-3-phosphoglycerol => Phosphatidylglycerol. Acyl-CoA + 1-Acyl-sn-glycero-3-phosphoglycerol <=> CoA + Phosphatidylglycerol (R09036, EC 2.3.1.-). Catalysed by lysophospholipid acyltransferase: PtA15_4A40.

Other genes on the map
- PtA15_11A261: uncharacterized protein [K13333; EC 3.1.1.5]
- PtA15_11A290: uncharacterized protein [K13333; EC 3.1.1.5]
- PtA15_11A291: uncharacterized protein [K13333; EC 3.1.1.5]
- PtA15_11A296: uncharacterized protein [K13333; EC 3.1.1.5]
- PtA15_12A455: uncharacterized protein [K13333; EC 3.1.1.5]
- PtA15_12A458: uncharacterized protein [K13333; EC 3.1.1.5]
- PtA15_12A489: uncharacterized protein [K13333; EC 3.1.1.5]
- PtA15_12A495: uncharacterized protein [K13333; EC 3.1.1.5]
- PtA15_12A501: uncharacterized protein [K13333; EC 3.1.1.5]
- PtA15_12A528: uncharacterized protein [K13333; EC 3.1.1.5]
- PtA15_12A564: uncharacterized protein [K13333; EC 3.1.1.5]
- PtA15_13A80: uncharacterized protein [K13333; EC 3.1.1.5]
- PtA15_13A81: uncharacterized protein [K13333; EC 3.1.1.5]
- PtA15_16A50: uncharacterized protein [K13333; EC 3.1.1.5]
- PtA15_3A921: uncharacterized protein [K13333; EC 3.1.1.5]
- PtA15_8A344: uncharacterized protein [K13333; EC 3.1.1.5]

Modules complete in this genome
- Phosphatidylcholine (PC) biosynthesis, PE => PC (M00091)
- Phosphatidylethanolamine (PE) biosynthesis, PA => PS => PE (M00093)
